GnRH secretion - Otolemur garnettii (small-eared galago)
KEGG pathway oga04929
Organism: Otolemur garnettii (small-eared galago) (Eukaryotes > Animals > Mammals > Primates)
The steps and any description are KEGG's general ones. This genome's genes are matched to them by orthology.
Class: Organismal Systems > Endocrine system

[Interactions and regulation (reference wiring, genes placed by orthology)]
  CACNA1G/CACNA1H/CACNA1I is linked to TRPC1/TRPC4/TRPC5 (relation type not given).
  GABBR1/GABBR2 is linked to KCNJ11 group (KCNJ11, KCNJ3, KCNJ6, KCNJ9, KCNJ5) (relation type not given).
  Estradiol-17beta is linked to KISS1 (relation type not given).
  KISS1 is linked to KISS1R (relation type not given).
  KISS1R is linked to GNAQ/GNA11, PIK3R1 group (PIK3R1, PIK3R3, PIK3R2, PIK3CB, PIK3CD, PIK3CA) and ARRB1/ARRB2 (relation type not given).
  GNAQ/GNA11 is linked to PLCB4 group (PLCB4, PLCB2, PLCB1, PLCB3) (relation type not given).
  PLCB4 group is linked to Diacylglycerol and D-myo-Inositol 1,4,5-trisphosphate (relation type not given).
  Diacylglycerol is linked to PRKCA/PRKCB/PRKCG, TRPC1/TRPC4/TRPC5 and KCNJ11 group (relation type not given).
  PRKCA/PRKCB/PRKCG is linked to HRAS/KRAS/NRAS and KCNN1 group (KCNN1, KCNN2, KCNN3, KCNN4) (relation type not given).
  HRAS/KRAS/NRAS is linked to RAF1 (relation type not given).
  RAF1 is linked to MAP2K1/MAP2K2 (relation type not given).
  MAP2K1/MAP2K2 is linked to MAPK1/MAPK3 (relation type not given).
  MAPK1/MAPK3 is linked to GNRH1 (relation type not given).
  D-myo-Inositol 1,4,5-trisphosphate is linked to ITPR1/ITPR2/ITPR3 (relation type not given).
  ITPR1/ITPR2/ITPR3 is linked to Calcium cation (relation type not given).
  Calcium cation is linked to PRKCA/PRKCB/PRKCG (relation type not given).
  ARRB1/ARRB2 is linked to MAPK1/MAPK3 (relation type not given).
  PIK3R1 group is linked to AKT1/AKT3/AKT2 (relation type not given).
  AKT1/AKT3/AKT2 is linked to GNRH1 (relation type not given).
  Testosterone is linked to KISS1 (relation type not given).
  Estradiol-17beta is linked to ESR2 and GPER1 (relation type not given).
  ESR2 is linked to CACNA1G, CACNA1H and CACNA1I (relation type not given).

[Genes]
  PIK3CB (100947138): phosphatidylinositol 4,5-bisphosphate 3-kinase catalytic subunit beta isoform [K00922; EC 2.7.1.153]
  PIK3CD (100953367): phosphatidylinositol 4,5-bisphosphate 3-kinase catalytic subunit delta isoform [K00922; EC 2.7.1.153]
  PIK3CA (100954109): phosphatidylinositol 4,5-bisphosphate 3-kinase catalytic subunit alpha isoform [K00922; EC 2.7.1.153]
  PIK3R1 (100949858): phosphatidylinositol 3-kinase regulatory subunit alpha isoform X1 [K02649]
  PIK3R3 (100952580): phosphatidylinositol 3-kinase regulatory subunit gamma isoform X2 [K02649]
  PIK3R2 (100956838): phosphatidylinositol 3-kinase regulatory subunit beta isoform X1 [K02649]
  PRKCA (100965377): protein kinase C alpha type [K02677; EC 2.7.11.13]
  HRAS (100951644): GTPase HRas isoform X1 [K02833]
  GPER1 (100960801): G-protein coupled estrogen receptor 1 [K04246]
  RAF1 (100941062): RAF proto-oncogene serine/threonine-protein kinase isoform X1 [K04366; EC 2.7.11.1]
  MAP2K1 (100959926): dual specificity mitogen-activated protein kinase kinase 1 [K04368; EC 2.7.12.2]
  MAP2K2 (100956072): dual specificity mitogen-activated protein kinase kinase 2 isoform X2 [K04369; EC 2.7.12.2]
  MAPK1 (100951533): mitogen-activated protein kinase 1 [K04371; EC 2.7.11.24]
  MAPK3 (100957343): mitogen-activated protein kinase 3 [K04371; EC 2.7.11.24]
  ARRB1 (100946246): beta-arrestin-1 [K04439]
  ARRB2 (100954933): beta-arrestin-2 isoform X1 [K04439]
  AKT1 (100945977): RAC-alpha serine/threonine-protein kinase [K04456; EC 2.7.11.1]
  AKT3 (100955276): RAC-gamma serine/threonine-protein kinase [K04456; EC 2.7.11.1]
  AKT2 (100959825): RAC-beta serine/threonine-protein kinase isoform X1 [K04456; EC 2.7.11.1]
  GABBR1 (100944506): gamma-aminobutyric acid type B receptor subunit 1 [K04615]
  GABBR2 (100966327): gamma-aminobutyric acid type B receptor subunit 2 [K04615]
  GNAQ (100946783): guanine nucleotide-binding protein G(q) subunit alpha [K04634]
  GNA11 (100949562): guanine nucleotide-binding protein subunit alpha-11 [K04635]
  CACNA1C (100964267): voltage-dependent L-type calcium channel subunit alpha-1C [K04850]
  CACNA1D (100953767): voltage-dependent L-type calcium channel subunit alpha-1D isoform X2 [K04851]
  CACNA1F (100962519): voltage-dependent L-type calcium channel subunit alpha-1F isoform X1 [K04853]
  CACNA1G (100955208): voltage-dependent T-type calcium channel subunit alpha-1G isoform X15 [K04854]
  CACNA1H (100946834): voltage-dependent T-type calcium channel subunit alpha-1H [K04855]
  CACNA1I (100966936): voltage-dependent T-type calcium channel subunit alpha-1I [K04856]
  CACNA1S (100962683): LOW QUALITY PROTEIN: voltage-dependent L-type calcium channel subunit alpha-1S [K04857]
  KCNN1 (100956206): small conductance calcium-activated potassium channel protein 1 [K04942]
  KCNN2 (100947450): small conductance calcium-activated potassium channel protein 2 isoform X1 [K04943]
  KCNN3 (100940423): small conductance calcium-activated potassium channel protein 3 isoform X4 [K04944]
  KCNN4 (100953718): intermediate conductance calcium-activated potassium channel protein 4 [K04945]
  HCN1 (100943603): potassium/sodium hyperpolarization-activated cyclic nucleotide-gated channel 1 [K04954]
  HCN2 (100963187): potassium/sodium hyperpolarization-activated cyclic nucleotide-gated channel 2 [K04955]
  HCN3 (100956514): potassium/sodium hyperpolarization-activated cyclic nucleotide-gated channel 3 [K04956]
  ITPR1 (100964437): inositol 1,4,5-trisphosphate receptor type 1 isoform X1 [K04958]
  ITPR2 (100954512): inositol 1,4,5-trisphosphate receptor type 2 [K04959]
  ITPR3 (100942290): inositol 1,4,5-trisphosphate receptor type 3 [K04960]
  TRPC1 (100950412): short transient receptor potential channel 1 isoform X2 [K04964]
  TRPC4 (100957571): short transient receptor potential channel 4 isoform X1 [K04967]
  TRPC5 (100955932): short transient receptor potential channel 5 [K04968]
  KCNJ3 (100963121): G protein-activated inward rectifier potassium channel 1 [K04997]
  KCNJ5 (100945700): G protein-activated inward rectifier potassium channel 4 [K04999]
  KCNJ6 (100954049): G protein-activated inward rectifier potassium channel 2 [K05000]
  KCNJ9 (100954733): G protein-activated inward rectifier potassium channel 3 [K05002]
  KCNJ11 (100940333): ATP-sensitive inward rectifier potassium channel 11 isoform X1 [K05004]
  GNRH1 (100957957): gonadotropin-releasing hormone [K05252]
  PLCB4 (100951857): 1-phosphatidylinositol 4,5-bisphosphate phosphodiesterase beta-4 [K05858; EC 3.1.4.11]
  PLCB2 (100953462): 1-phosphatidylinositol 4,5-bisphosphate phosphodiesterase beta-2 isoform X2 [K05858; EC 3.1.4.11]
  PLCB1 (100966029): 1-phosphatidylinositol 4,5-bisphosphate phosphodiesterase beta-1 [K05858; EC 3.1.4.11]
  PLCB3 (100966182): 1-phosphatidylinositol 4,5-bisphosphate phosphodiesterase beta-3 isoform X2 [K05858; EC 3.1.4.11]
  SPP1 (100959433): osteopontin [K06250]
  KRAS (100953050): GTPase KRas isoform X3 [K07827]
  NRAS (100949583): GTPase NRas isoform X1 [K07828]
  KISS1R (100961104): KISS1 receptor [K08374]
  LHB (100956124): lutropin subunit beta [K08521]
  CGA (100945128): glycoprotein hormones alpha chain [K08522]
  ESR2 (100946964): estrogen receptor beta isoform X1 [K08551]
  PRKCB (100943579): protein kinase C beta type isoform X2 [K19662; EC 2.7.11.13]
  PRKCG (100956877): protein kinase C gamma type isoform X2 [K19663; EC 2.7.11.13]
  KISS1 (100955764): metastasis-suppressor KiSS-1 [K23140]
